A KEGG organism pathway
Organism: Drosophila yakuba (Eukaryotes > Animals > Insects > Diptera)
The steps and any description are KEGG's general ones. This genome's genes are matched to them by orthology.

Interactions and regulation (reference wiring, genes placed by orthology)
- Key: -> activation, -| inhibition, => induced expression, =| repressed expression, --- binding, -+- dissociation, ..> indirect effect, -/- lost interaction, ... state change.
- Dyak_GE20412 [RAC1] group (Dyak_GE20412 [RAC1], Dyak_GE20972 [RAC1], Dyak_GE23748 [RAC1], Dyak_GE24773 [RAC1]) -> Dyak_GE25053 [PIK3CA_B_D]/Dyak_GE16736 [PIK3R1_2_3]
- Dyak_GE25053 [PIK3CA_B_D]/Dyak_GE16736 [PIK3R1_2_3] -> Dyak_GE24369 [AKT] (indirect effect)
- Dyak_GE24369 [AKT] -> Dyak_Rel (indirect effect)
- Dyak_GE22390 [MYD88] -> Dyak_GE10264 [FADD]; the complex of Dyak_pll + Dyak_tub
- Dyak_GE10264 [FADD] -> Dyak_Dredd
- the complex of Dyak_pll + Dyak_tub -> Dyak_GE17475 [TRAF6]
- Dyak_GE17475 [TRAF6] -> Dyak_Tak1
- Dyak_Tak1 -> Dyak_ird5; Dyak_GE17041 [MAP2K3]; Dyak_GE24839 [MAP2K4]/Dyak_GE16180 [MAP2K7] (phosphorylation)
- Dyak_ird5 phosphorylates Dyak_cact
- Dyak_cact -| Dyak_Rel
- Dyak_GE24839 [MAP2K4]/Dyak_GE16180 [MAP2K7] phosphorylates Dyak_GE26274 [JNK]
- Dyak_GE26274 [JNK] phosphorylates Dyak_GE19337 [JUN]
- Dyak_GE17041 [MAP2K3] phosphorylates Dyak_GE10824 [P38]/Dyak_GE10825 [P38]/Dyak_GE18678 [P38]
- Dyak_GE10824 [P38]/Dyak_GE10825 [P38]/Dyak_GE18678 [P38] -> Dyak_GE19337 [JUN]
- Dyak_GE22390 [MYD88] -> Dyak_GE17475 [TRAF6]
- Dyak_ird5 -> Dyak_Rel
- Dyak_GE17475 [TRAF6] -> Dyak_Tak1
- Dyak_GE17784 [MAP2K1] phosphorylates Dyak_GE11327 [ERK]
- Dyak_GE11327 [ERK] -> Dyak_GE19337 [JUN]
- Dyak_GE22390 [MYD88] -> Dyak_pll
- Dyak_tub --- Dyak_GE17475 [TRAF6]
- Dyak_tub -> Dyak_pll (phosphorylation)

Genes
- Dyak_GE10264: uncharacterized protein [K02373]
- Dyak_pll (Dyak_GE10573): pll [K04730; EC 2.7.11.1]
- Dyak_GE10824: uncharacterized protein, isoform A [K04441; EC 2.7.11.24]
- Dyak_GE10825: uncharacterized protein [K04441; EC 2.7.11.24]
- Dyak_GE11327: uncharacterized protein [K04371; EC 2.7.11.24]
- Dyak_GE11675: uncharacterized protein, isoform A [K01371; EC 3.4.22.38]
- Dyak_GE12037: uncharacterized protein, isoform A [K04404]
- Dyak_GE12340: uncharacterized protein [K05410; EC 2.7.11.10]
- Dyak_Tak1 (Dyak_GE15342): Tak1 [K04427; EC 2.7.11.25]
- Dyak_GE16180: uncharacterized protein, isoform B [K04431; EC 2.7.12.2]
- Dyak_Dredd (Dyak_GE16575): dredd [K04398; EC 3.4.22.61]
- Dyak_GE16736: uncharacterized protein [K02649]
- Dyak_GE17041: uncharacterized protein [K04432; EC 2.7.12.2]
- Dyak_GE17475: uncharacterized protein [K03175; EC 2.3.2.27]
- Dyak_GE17784: uncharacterized protein, isoform A [K04368; EC 2.7.12.2]
- Dyak_GE18678: uncharacterized protein [K04441; EC 2.7.11.24]
- Dyak_GE19337: uncharacterized protein [K04448]
- Dyak_cact (Dyak_GE19366): cact [K04734]
- Dyak_GE20412: uncharacterized protein [K04392]
- Dyak_GE20972: uncharacterized protein [K04392]
- Dyak_GE22390: uncharacterized protein [K04729]
- Dyak_GE23748: uncharacterized protein [K04392]
- Dyak_GE24369: uncharacterized protein, isoform B [K04456; EC 2.7.11.1]
- Dyak_GE24773: uncharacterized protein [K04392]
- Dyak_Rel (Dyak_GE24800): Rel [K02580]
- Dyak_GE24839: uncharacterized protein [K04430; EC 2.7.12.2]
- Dyak_GE25053: uncharacterized protein, isoform A [K00922; EC 2.7.1.153]
- Dyak_tub (Dyak_GE25413): tub [K04733; EC 2.7.11.1]
- Dyak_GE26274: uncharacterized protein [K04440; EC 2.7.11.24]
- Dyak_ird5 (Dyak_GE26340): ird5 [K07209; EC 2.7.11.10]

This pathway is Toll-like receptor signaling pathway - Drosophila yakuba.
KEGG pathway dya04620
Class: Organismal Systems > Immune system
